# Chromatin organisation > nucleosome remodeling > SWI/SNF chromatin remodeling complexes > plant-specific components

Organism: Miscanthus sinensis
Source: MapMan bin assignment (PLAZA 5.0)

Chromatin organisation > nucleosome remodeling > SWI/SNF chromatin remodeling complexes > plant-specific components > component LFR (2):
Misin07G389300 Misin08G184700

Chromatin organisation > nucleosome remodeling > SWI/SNF chromatin remodeling complexes > plant-specific components > component G2481-1 (2):
Misin01G282900 Misin02G272200

Chromatin organisation > nucleosome remodeling > SWI/SNF chromatin remodeling complexes > plant-specific components > component DSSP-related (4):
- Misin01G061700
- Misin01G439000
- Misin02G063500
- Misin02G430200

Chromatin organisation > nucleosome remodeling > SWI/SNF chromatin remodeling complexes > plant-specific components > component LUH (8):
Misin05G196100, Misin06G180900, MisinT111000, MisinT213700, Misin07G540100, Misin06G181600, Misin05G059900, Misin05G196300

Identifier: 12.4.1.3
Parent bin: Chromatin organisation > nucleosome remodeling > SWI/SNF chromatin remodeling complexes
Child terms with annotated genes: Chromatin organisation > nucleosome remodeling > SWI/SNF chromatin remodeling complexes > plant-specific components > component LFR (2); Chromatin organisation > nucleosome remodeling > SWI/SNF chromatin remodeling complexes > plant-specific components > component G2481-1 (2); Chromatin organisation > nucleosome remodeling > SWI/SNF chromatin remodeling complexes > plant-specific components > component DSSP-related (4); Chromatin organisation > nucleosome remodeling > SWI/SNF chromatin remodeling complexes > plant-specific components > component LUH (8)
